Fibrotic response of trabecular meshwork cells to TGFB3 and ENPP2 in aqueous humor
Danio rerio pathway, WikiPathways WP5545
This pathway was inferred from Homo sapiens pathway WP5545.gpml (WP5545_r139134) with a 81.0% conversion rate.
Classified as: transforming growth factor-beta signaling pathway; glaucoma; signaling pathway; trabecular meshwork cell

This pathway visualises the potential mechanisms of TGF-β3-mediated ENPP2 (or ATX) expression and fibrotic changes in HTM cells. This pathway was created using the PFOCR project, based on these results.

How the pathway is wired (the order is not curated; it follows the arrows of the diagram):
1. tgfb3 stimulates tgfb1a
2. tgfb3 stimulates tgfb2
3. tgfb3 stimulates (mapk8a, mapk9, mapk10)
4. tgfb3 stimulates stat3
5. tgfb2 stimulates smad3a
6. smad3a stimulates enpp2
7. enpp2 stimulates LPA
8. LPA stimulates exorh
9. exorh stimulates (fn1b, ccn2a, col1a1a, ACTA2)
10. (fn1b, ccn2a, col1a1a, ACTA2) stimulates Intraocular pressure
11. (mapk8a, mapk9, mapk10) stimulates enpp2
12. stat3 stimulates enpp2
13. SIS3 -| smad3a

Members (14): fn1b, enpp2, tgfb3, stat3, exorh, mapk8a, mapk9, mapk10, ccn2a, col1a1a, acta2, tgfb1a, tgfb2, smad3a

Diagram labels: JNK consists of 10 isoforms: JNK1 (4 isoforms)-> MAPK8 JNK2 (four isoforms)-> MAPK9 JNK3 (two isoforms)-> MAPK10
Notes on components:
- fn1b: "Fibronectin" originally
- fn1b: "Fibronectin exists as a protein dimer, consisting of two nearly identical monomers linked by a pair of disulfide bonds." Source: Wikipedia, https://en.wikipedia.org/wiki/Fibronectin
- enpp2: alternative name: ATX
- tgfb3: OCR lexicon match: TGF-B3
- stat3: OCR lexicon match: STAT3
- LPA: OCR lexicon match: LPA
- exorh: OCR lexicon match: RHO
- mapk8a: OCR lexicon match: JNK
- mapk9: OCR lexicon match: JNK
- mapk10: OCR lexicon match: JNK
- ccn2a: alternative name: CTGF
- col1a1a: OCR lexicon match: COL1A1
- ACTA2: "α-SMA" originally
- tgfb1a: OCR lexicon match: TGF-B1
- tgfb2: OCR lexicon match: TGF-B2
- smad3a: OCR lexicon match: SMAD3
References:
- Liu M et al. (2022) Fibrotic Response of Human Trabecular Meshwork Cells to Transforming Growth Factor-Beta 3 and Autotaxin in Aqueous Humor. Biomolecules. PMID 36139071